mRNA surveillance pathway - Daphnia pulex (common water flea)
KEGG pathway dpx03015
Organism: Daphnia pulex (common water flea) (Eukaryotes > Animals > other Arthropods > Crustaceans)
Projected from a reference pathway through KEGG orthologs, so not all of it need apply to this organism.
Class: Genetic Information Processing > Translation

Interactions and regulation (reference wiring, genes placed by orthology)
* DAPPUDRAFT_303788 [NCBP1] binds DAPPUDRAFT_231808 [NCBP2] and DAPPUDRAFT_57163 [UPF1].
* DAPPUDRAFT_202691 [NUDT21] binds DAPPUDRAFT_224649 [CPSF6_7].
* DAPPUDRAFT_100140 [CLP1] group (DAPPUDRAFT_100140 [CLP1], DAPPUDRAFT_108104 [CLP1], DAPPUDRAFT_117909 [CLP1], DAPPUDRAFT_119123 [CLP1], DAPPUDRAFT_119643 [CLP1], DAPPUDRAFT_122726 [CLP1], DAPPUDRAFT_251987 [CLP1], DAPPUDRAFT_274715 [CLP1], DAPPUDRAFT_310603 [CLP1], DAPPUDRAFT_314639 [CLP1], DAPPUDRAFT_341239 [CLP1], DAPPUDRAFT_3466 [CLP1], DAPPUDRAFT_3508 [CLP1], DAPPUDRAFT_7280 [CLP1]) binds DAPPUDRAFT_254414 [PCF11].
* The complex of DAPPUDRAFT_222134 [FIP1L1] + DAPPUDRAFT_308207 [CPSF3] + DAPPUDRAFT_58164 [CPSF2] + DAPPUDRAFT_313209 [CPSF1] + DAPPUDRAFT_51128 [CPSF4] binds the complex of DAPPUDRAFT_195849 [PFS2] + DAPPUDRAFT_300247 [WDR82] + DAPPUDRAFT_194510 [PPP1C]/DAPPUDRAFT_231787 [PPP1C] + DAPPUDRAFT_39456 [SSU72].
* DAPPUDRAFT_302769 [NXF]/DAPPUDRAFT_332592 [NXF] binds DAPPUDRAFT_308659 [NXT1_2].
* DAPPUDRAFT_321741 [SYMPK] binds the complex of DAPPUDRAFT_300374 [CSTF1] + DAPPUDRAFT_299933 [CSTF2] + DAPPUDRAFT_303263 [CSTF3].
* DAPPUDRAFT_107767 [MSI] group (DAPPUDRAFT_107767 [MSI], DAPPUDRAFT_224415 [MSI], DAPPUDRAFT_32116 [MSI], DAPPUDRAFT_44313 [MSI]) binds DAPPUDRAFT_299632 [PABPC].
* DAPPUDRAFT_308328 [ETF1] binds the complex of DAPPUDRAFT_57163 [UPF1] + DAPPUDRAFT_312843 [UPF2] + DAPPUDRAFT_216440 [UPF3].
* The complex of DAPPUDRAFT_57163 [UPF1] + DAPPUDRAFT_312843 [UPF2] + DAPPUDRAFT_216440 [UPF3] binds DAPPUDRAFT_194753 [ERF3].
* DAPPUDRAFT_194753 [ERF3] binds DAPPUDRAFT_299632 [PABPC].
* DAPPUDRAFT_228726 [SMG1] binds TWS group (TWS, DAPPUDRAFT_68048 [PPP2C], DAPPUDRAFT_300165 [PPP2R1], DAPPUDRAFT_252093 [PPP2R3], DAPPUDRAFT_304850 [PPP2R3], DAPPUDRAFT_310564 [PPP2R5], DAPPUDRAFT_313310 [PPP2R5]) and DAPPUDRAFT_316600 [SMG7].
* DAPPUDRAFT_228726 [SMG1] activates DAPPUDRAFT_57163 [UPF1] by phosphorylation and binding.
* DAPPUDRAFT_316600 [SMG7] binds DAPPUDRAFT_305898 [SMG5] and DAPPUDRAFT_57163 [UPF1].
* DAPPUDRAFT_305898 [SMG5] binds DAPPUDRAFT_57163 [UPF1].
* TWS group binds DAPPUDRAFT_305898 [SMG5] and DAPPUDRAFT_239212 [SMG6].
* DAPPUDRAFT_239212 [SMG6] binds DAPPUDRAFT_57163 [UPF1].
* DAPPUDRAFT_303602 [HBS1] binds DAPPUDRAFT_223147 [PELO].

Genes
* DAPPUDRAFT_303788: hypothetical protein [K12882]
* DAPPUDRAFT_231808: hypothetical protein [K12883]
* DAPPUDRAFT_216440: hypothetical protein [K14328]
* TSU (DAPPUDRAFT_347007): tsunagi-like protein [K12876]
* MAG (DAPPUDRAFT_299767): Mago nashi-like protein [K12877]
* DAPPUDRAFT_329548: hypothetical protein [K14323]
* DAPPUDRAFT_104930: hypothetical protein [K13025; EC 5.6.2.7]
* DAPPUDRAFT_300157: hypothetical protein [K13025; EC 5.6.2.7]
* DAPPUDRAFT_300088: hypothetical protein [K14324]
* DAPPUDRAFT_225597: hypothetical protein [K13114]
* DAPPUDRAFT_259237: hypothetical protein [K12875]
* DAPPUDRAFT_315633: hypothetical protein [K14325]
* DAPPUDRAFT_301602: hypothetical protein [K12881]
* DAPPUDRAFT_306525: hypothetical protein [K18655; EC 5.6.2.7]
* DAPPUDRAFT_55304: hypothetical protein [K18723]
* DAPPUDRAFT_302769: hypothetical protein [K14284]
* DAPPUDRAFT_332592: hypothetical protein [K14284]
* DAPPUDRAFT_308659: hypothetical protein [K14285]
* DAPPUDRAFT_219465: hypothetical protein [K12812; EC 5.6.2.7]
* DAPPUDRAFT_309072: hypothetical protein [K12812; EC 5.6.2.7]
* DAPPUDRAFT_43105: hypothetical protein [K14294]
* DAPPUDRAFT_128585: hypothetical protein [K13917; EC 2.7.7.50, 3.6.1.74]
* DAPPUDRAFT_303937: hypothetical protein [K13917; EC 2.7.7.50, 3.6.1.74]
* DAPPUDRAFT_45556: hypothetical protein [K00565; EC 2.1.1.56]
* DAPPUDRAFT_238350: hypothetical protein [K13098]
* DAPPUDRAFT_97182: hypothetical protein [K23600]
* DAPPUDRAFT_206317: hypothetical protein [K14396]
* DAPPUDRAFT_202691: hypothetical protein [K14397]
* DAPPUDRAFT_224649: hypothetical protein [K14398]
* DAPPUDRAFT_318160: hypothetical protein [K14376; EC 2.7.7.19]
* DAPPUDRAFT_100140: hypothetical protein [K14399; EC 2.7.1.78]
* DAPPUDRAFT_108104: hypothetical protein [K14399; EC 2.7.1.78]
* DAPPUDRAFT_117909: hypothetical protein [K14399; EC 2.7.1.78]
* DAPPUDRAFT_119123: hypothetical protein [K14399; EC 2.7.1.78]
* DAPPUDRAFT_119643: hypothetical protein [K14399; EC 2.7.1.78]
* DAPPUDRAFT_122726: hypothetical protein [K14399; EC 2.7.1.78]
* DAPPUDRAFT_251987: hypothetical protein [K14399; EC 2.7.1.78]
* DAPPUDRAFT_274715: hypothetical protein [K14399; EC 2.7.1.78]
* DAPPUDRAFT_310603: hypothetical protein [K14399; EC 2.7.1.78]
* DAPPUDRAFT_314639: hypothetical protein [K14399; EC 2.7.1.78]
* DAPPUDRAFT_341239: hypothetical protein [K14399; EC 2.7.1.78]
* DAPPUDRAFT_3466: hypothetical protein [K14399; EC 2.7.1.78]
* DAPPUDRAFT_3508: hypothetical protein [K14399; EC 2.7.1.78]
* DAPPUDRAFT_7280: hypothetical protein [K14399; EC 2.7.1.78]
* DAPPUDRAFT_254414: hypothetical protein [K14400]
* DAPPUDRAFT_313209: hypothetical protein [K14401]
* DAPPUDRAFT_58164: hypothetical protein [K14402]
* DAPPUDRAFT_308207: hypothetical protein [K14403; EC 3.1.27.-]
* DAPPUDRAFT_51128: hypothetical protein [K14404]
* DAPPUDRAFT_222134: hypothetical protein [K14405]
* DAPPUDRAFT_195849: hypothetical protein [K15542]
* DAPPUDRAFT_300247: hypothetical protein [K14962]
* DAPPUDRAFT_194510: hypothetical protein [K06269; EC 3.1.3.16]
* DAPPUDRAFT_231787: hypothetical protein [K06269; EC 3.1.3.16]
* DAPPUDRAFT_39456: hypothetical protein [K15544; EC 3.1.3.16]
* DAPPUDRAFT_300374: hypothetical protein [K14406]
* DAPPUDRAFT_299933: hypothetical protein [K14407]
* DAPPUDRAFT_303263: hypothetical protein [K14408]
* DAPPUDRAFT_321741: hypothetical protein [K06100]
* DAPPUDRAFT_107767: hypothetical protein [K14411]
* DAPPUDRAFT_224415: hypothetical protein [K14411]
* DAPPUDRAFT_32116: hypothetical protein [K14411]
* DAPPUDRAFT_44313: hypothetical protein [K14411]
* DAPPUDRAFT_299632: polyadenylate binding protein, cytoplasmic 1 [K13126]
* DAPPUDRAFT_308328: hypothetical protein [K03265]
* DAPPUDRAFT_194753: hypothetical protein [K03267]
* DAPPUDRAFT_57163: hypothetical protein [K14326; EC 5.6.2.5, 5.6.2.3]
* DAPPUDRAFT_312843: hypothetical protein [K14327]
* DAPPUDRAFT_228726: hypothetical protein [K08873; EC 2.7.11.1]
* DAPPUDRAFT_316600: hypothetical protein [K14409]
* DAPPUDRAFT_305898: hypothetical protein [K11125]
* DAPPUDRAFT_239212: hypothetical protein [K11124; EC 3.1.-.-]
* DAPPUDRAFT_68048: hypothetical protein [K04382; EC 3.1.3.16]
* DAPPUDRAFT_300165: hypothetical protein [K03456]
* TWS (DAPPUDRAFT_213768): protein phosphatase-like protein 2A regulatoru subunot PR55 [K04354]
* DAPPUDRAFT_252093: hypothetical protein [K11583]
* DAPPUDRAFT_304850: hypothetical protein [K11583]
* DAPPUDRAFT_310564: hypothetical protein [K11584]
* DAPPUDRAFT_313310: hypothetical protein [K11584]
* DAPPUDRAFT_303602: hypothetical protein [K14416]
* DAPPUDRAFT_223147: hypothetical protein [K06965]
